Organism: Flavobacterium fluviale. Proteins placed by automatic annotation (unreviewed entries).

Sub-pathway: chorismate from D-erythrose 4-phosphate and phosphoenolpyruvate
Step 3 of 7: 3-dehydroquinate dehydratase (EC 4.2.1.10). Genes: aroQ (HYN86_00610, A0A344LMP3)
  3-dehydroquinate = 3-dehydroshikimate + H2O [RHEA:21096]
Step 5 of 7: shikimate kinase (EC 2.7.1.71). Genes: aroK (HYN86_00255, A0A344LMI1)
  shikimate + ATP = 3-phosphoshikimate + ADP + H(+) [RHEA:13121]
Step 6 of 7: 3-phosphoshikimate 1-carboxyvinyltransferase (EC 2.5.1.19). Genes: aroA (HYN86_02430, A0A344LNM5)
  3-phosphoshikimate + phosphoenolpyruvate = 5-O-(1-carboxyvinyl)-3-phosphoshikimate + phosphate [RHEA:21256]
Step 7 of 7: chorismate synthase (EC 4.2.3.5). Genes: aroC (HYN86_18475, A0A344LX27)
  5-O-(1-carboxyvinyl)-3-phosphoshikimate = chorismate + phosphate [RHEA:21020]

Pathway: chorismate biosynthesis (metabolic intermediate biosynthesis) in Flavobacterium fluviale.
